Organism: Chakrabartyella piscis BP5G, genome GCF_030067835.1 (Clostridia); 8 of 12 orthologous groups of one pathway present.

- RlmH, 23S rRNA pseudoU1915 N3-methylase RlmH (COG1576; EC 2.1.1.177): MJY40_RS02290 (WP_317855467.1, 159 aa)
  pseudouridine(1915) in 23S rRNA + S-adenosyl-L-methionine = N(3)-methylpseudouridine(1915) in 23S rRNA + S-adenosyl-L-homocysteine + H(+)
- RlmK, 23S rRNA G2069 N7-methylase RlmK or C1962 C5-methylase RlmI (COG1092; EC 2.1.1.264): MJY40_RS04250 (WP_317855807.1, 400 aa)
  guanosine(2069) in 23S rRNA + S-adenosyl-L-methionine = N(2)-methylguanosine(2069) in 23S rRNA + S-adenosyl-L-homocysteine + H(+)
- RlmL, 23S rRNA G2445 N2-methylase RlmL (COG0116; EC 2.1.1.173): MJY40_RS09315 (WP_317853972.1, 384 aa)
  guanosine(2445) in 23S rRNA + S-adenosyl-L-methionine = N(2)-methylguanosine(2445) in 23S rRNA + S-adenosyl-L-homocysteine + H(+)
- RlmN, 23S rRNA A2503 and tRNA A37 adenine C2-methylase RlmN (COG0820; EC 2.1.1.192): MJY40_RS03915 (WP_317855754.1, 344 aa)
  (1) adenosine(2503) in 23S rRNA + 2 reduced [2Fe-2S]-[ferredoxin] + 2 S-adenosyl-L-methionine = 2-methyladenosine(2503) in 23S rRNA + 5'-deoxyadenosine + L-methionine + 2 oxidized [2Fe-2S]-[ferredoxin] + S-adenosyl-L-homocysteine. (2) adenosine(37) in tRNA + 2 reduced [2Fe-2S]-[ferredoxin] + 2 S-adenosyl-L-methionine = 2-methyladenosine(37) in tRNA + 5'-deoxyadenosine + L-methionine + 2 oxidized [2Fe-2S]-[ferredoxin] + S-adenosyl-L-homocysteine
- RlhA, 23S rRNA C2501 and tRNA U34 5'-hydroxylation protein RlhA/YrrN/YrrO (COG0826): MJY40_RS06155 (WP_317856114.1, 417 aa), MJY40_RS07815 (WP_317853684.1, 808 aa)
- RluA, 23S rRNA- or tRNA-specific pseudouridine synthase RluA (COG0564; EC 5.4.99.28;EC 5.4.99.29): MJY40_RS05020 (WP_317855953.1, 308 aa), MJY40_RS10035 (WP_317854109.1, 216 aa), MJY40_RS14685 (WP_317854928.1, 331 aa)
  uridine(32) in tRNA = pseudouridine(32) in tRNA; uridine(746) in 23S rRNA = pseudouridine(746) in 23S rRNA
- MrnC, 23S rRNA maturation mini-RNase III (COG1939; EC 3.1.26.-): MJY40_RS03095 (WP_317855615.1, 138 aa)
- YhaM, 23S rRNA maturation 3'-5' exoribonuclease YhaM (COG3481): MJY40_RS12455 (WP_317854530.1, 313 aa)
Not found in this genome: RlmE (COG0293), RlmF (COG3129), RlmJ (COG2961), RlmM (COG2933)

Pathway or system: 23S rRNA modification.
